FMN biosynthesis in Pandoraea anapnoica

Class: Cofactor biosynthesis. Proteins placed by automatic annotation (unreviewed entries).

Sub-pathway: FMN from riboflavin (ATP route)
Step 1 of 1: riboflavin kinase (EC 2.7.1.26); FAD synthase (EC 2.7.7.2). Genes: PAN31117_01651 (A0A5E4ZXG4)
  riboflavin + ATP = FMN + ADP + H(+) [RHEA:14357]
  FMN + ATP + H(+) = FAD + diphosphate [RHEA:17237]
